# Alanine, aspartate and glutamate metabolism - Corynebacterium ammoniagenes
KEGG pathway camg00250
Organism: Corynebacterium ammoniagenes (Prokaryotes > Bacteria > Actinomycetota > Corynebacterium)
Derived from the reference map by orthology, which does not show that the pathway is active here.
Class: Metabolism > Amino acid metabolism

GABA (gamma-Aminobutyrate) shunt (module M00027, partly present):
1) L-Glutamate => 4-Aminobutanoate. Reaction R00261. No gene is listed for this step.
2) 4-Aminobutanoate <=> Succinate semialdehyde. 4-Aminobutanoate + 2-Oxoglutarate <=> Succinate semialdehyde + L-Glutamate (R01648, EC 2.6.1.19). Catalysed by 4-aminobutyrate aminotransferase / (S)-3-amino-2-methylpropionate transaminase / 5-aminovalerate transaminase: CAMM_03710.
3) Succinate semialdehyde => Succinate. Succinate semialdehyde + NAD+ + H2O <=> Succinate + NADH + H+ (R00713, EC 1.2.1.16). Catalysed by succinate-semialdehyde dehydrogenase / glutarate-semialdehyde dehydrogenase: CAMM_03915, CAMM_10065, CAMM_10095. Alternatively: Succinate semialdehyde + NADP+ + H2O <=> Succinate + NADPH + H+ (R00714, EC 1.2.1.16, 1.2.1.79). Catalysed by succinate-semialdehyde dehydrogenase / glutarate-semialdehyde dehydrogenase: CAMM_03915, CAMM_10065, CAMM_10095.

Further reactions:
* L-Glutamate <=> Ammonia + 2-Oxoglutarate. L-Glutamate + NADP+ + H2O <=> 2-Oxoglutarate + Ammonia + NADPH + H+ (R00248, EC 1.4.1.4). Catalysed by glutamate dehydrogenase (NADP+): CAMM_05355.
* L-Glutamate => L-Glutamine. ATP + L-Glutamate + Ammonia <=> ADP + Orthophosphate + L-Glutamine (R00253, EC 6.3.1.2). Catalysed by glutamine synthetase: CAMM_04430, CAMM_04735, CAMM_04795.
* L-Glutamine => Ammonia + L-Glutamate. L-Glutamine + H2O <=> L-Glutamate + Ammonia (R00256, EC 3.5.1.2, 6.3.5.5). Catalysed by glutaminase: CAMM_10450; carbamoyl-phosphate synthase large subunit: carB (CAMM_07160); carbamoyl-phosphate synthase small subunit: CAMM_07165; phosphoribosylformylglycinamidine synthase subunit PurQ / glutaminase: CAMM_10925.
* L-Glutamine => Carbamoyl phosphate. 2 ATP + L-Glutamine + HCO3- + H2O <=> 2 ADP + Orthophosphate + L-Glutamate + Carbamoyl phosphate (R00575, EC 6.3.5.5). Catalysed by carbamoyl-phosphate synthase large subunit: carB; carbamoyl-phosphate synthase small subunit: CAMM_07165.
* L-Glutamine => D-Glucosamine 6-phosphate. L-Glutamine + D-Fructose 6-phosphate <=> L-Glutamate + D-Glucosamine 6-phosphate (R00768, EC 2.6.1.16). Catalysed by glutamine---fructose-6-phosphate transaminase (isomerizing): CAMM_02830.
* L-Glutamine => 5-Phosphoribosylamine. 5-Phosphoribosylamine + Diphosphate + L-Glutamate <=> L-Glutamine + 5-Phospho-alpha-D-ribose 1-diphosphate + H2O (R01072, EC 2.4.2.14). Catalysed by amidophosphoribosyltransferase: CAMM_10890.
* (S)-1-Pyrroline-5-carboxylate <=> L-Glutamate. (S)-1-Pyrroline-5-carboxylate + NAD+ + 2 H2O <=> L-Glutamate + NADH + H+ (R00707, EC 1.2.1.88). Catalysed by RHH-type transcriptional regulator, proline utilization regulon repressor / proline dehydrogenase / delta 1-pyrroline-5-carboxylate dehydrogenase: CAMM_11615.
* (S)-1-Pyrroline-5-carboxylate <=> L-Glutamate. (S)-1-Pyrroline-5-carboxylate + NADP+ + 2 H2O <=> L-Glutamate + NADPH + H+ (R00708, EC 1.2.1.88). Catalysed by RHH-type transcriptional regulator, proline utilization regulon repressor / proline dehydrogenase / delta 1-pyrroline-5-carboxylate dehydrogenase: CAMM_11615.
* L-Alanine <=> Pyruvate. L-Alanine + 2-Oxoglutarate <=> Pyruvate + L-Glutamate (R00258, EC 2.6.1.2). Catalysed by alanine-synthesizing transaminase: CAMM_11655.
* Pyruvate => L-Alanine. L-Alanine + NAD+ + H2O <=> Pyruvate + Ammonia + NADH + H+ (R00396, EC 1.4.1.1). Catalysed by alanine dehydrogenase: CAMM_10290.
* L-Asparagine => L-Aspartate. L-Asparagine + H2O <=> L-Aspartate + Ammonia (R00485, EC 3.5.1.1). Catalysed by L-asparaginase: CAMM_05140, CAMM_09335.
* L-Aspartate => Fumarate. L-Aspartate <=> Fumarate + Ammonia (R00490, EC 4.3.1.1). Catalysed by aspartate ammonia-lyase: aspA (CAMM_06760).
* L-Aspartate <=> L-Asparagine. ATP + L-Aspartate + L-Glutamine + H2O <=> AMP + Diphosphate + L-Asparagine + L-Glutamate (R00578, EC 6.3.5.4). Catalysed by asparagine synthase (glutamine-hydrolysing): CAMM_04885.
* L-Aspartate => N6-(1,2-Dicarboxyethyl)-AMP. GTP + IMP + L-Aspartate <=> GDP + Orthophosphate + N6-(1,2-Dicarboxyethyl)-AMP (R01135, EC 6.3.4.4). Catalysed by adenylosuccinate synthase: CAMM_11465.
* N6-(1,2-Dicarboxyethyl)-AMP => Fumarate. N6-(1,2-Dicarboxyethyl)-AMP <=> Fumarate + AMP (R01083, EC 4.3.2.2). Catalysed by adenylosuccinate lyase: CAMM_10955.
* L-Aspartate => N-Carbamoyl-L-aspartate. Carbamoyl phosphate + L-Aspartate <=> Orthophosphate + N-Carbamoyl-L-aspartate (R01397, EC 2.1.3.2). Catalysed by aspartate carbamoyltransferase catalytic subunit: CAMM_07175.
* L-Aspartate => N-(L-Arginino)succinate. ATP + L-Citrulline + L-Aspartate <=> AMP + Diphosphate + N-(L-Arginino)succinate (R01954, EC 6.3.4.5). Catalysed by argininosuccinate synthase: CAMM_07315.
* N-(L-Arginino)succinate => Fumarate. N-(L-Arginino)succinate <=> Fumarate + L-Arginine (R01086, EC 4.3.2.1). Catalysed by argininosuccinate lyase: CAMM_07310.
